External stimuli response > symbiont > symbiosis signalling pathway > infection-specific kinase (RINRK)
Chenopodium quinoa, MapMan bin assignment (PLAZA 5.0)

Identifier: 26.10.1.11
Parent bin: External stimuli response > symbiont > symbiosis signalling pathway

Genes assigned to this bin (1):
- LOC110710404 (pollen receptor-like kinase 4)
